Organism: Eucalyptus grandis
Source: MapMan bin assignment (PLAZA 5.0)

Genes assigned to this bin (1):
- LOC104449567 (probable F-actin-capping protein subunit beta)

MapMan bin: Cytoskeleton organisation > microfilament network > actin polymerisation > actin capping protein heterodimer > component beta
Identifier: 20.2.2.7.2
Parent bin: Cytoskeleton organisation > microfilament network > actin polymerisation > actin capping protein heterodimer
